Beta-alanine biosynthesis in Labeo rohita

Class: Amino-acid biosynthesis. Proteins placed by automatic annotation (unreviewed entries).

Member: dihydropyrimidine dehydrogenase (NADP(+)) (EC 1.3.1.2). Genes: ROHU_021162 (A0A498N9R1)
  5,6-dihydrouracil + NADP(+) = uracil + NADPH + H(+) [RHEA:18093]
  5,6-dihydrothymine + NADP(+) = thymine + NADPH + H(+) [RHEA:58284]
Other members. Genes: ROHU_019668 (A0A498NE23)
